Vesicle trafficking > Golgi-ER retrograde trafficking > Coat protein I (COPI) coatomer machinery > coat protein complex > cargo adaptor F-subcomplex > subunit zeta
Aquilegia oxysepala, MapMan bin assignment (PLAZA 5.0)

Identifier: 22.2.1.1.4.4
Parent bin: Vesicle trafficking > Golgi-ER retrograde trafficking > Coat protein I (COPI) coatomer machinery > coat protein complex > cargo adaptor F-subcomplex

Genes assigned to this bin (3):
- Aqoxy7G02701
- Aqoxy4G02896
- Aqoxy7G01175
